Phospholipid metabolism in Denitrobaculum tricleocarpae

Class: Lipid metabolism. Proteins placed by automatic annotation (unreviewed entries).

Member: acyl phosphate:glycerol-3-phosphate acyltransferase (EC 2.3.1.275). Genes: plsY (FKG95_10795, A0A545TUS5)
  an acyl phosphate + sn-glycerol 3-phosphate = a 1-acyl-sn-glycero-3-phosphate + phosphate [RHEA:34075]
Member: phosphate acyltransferase (EC 2.3.1.274). Genes: plsX (FKG95_09850, A0A545TTJ2)
  a fatty acyl-[ACP] + phosphate = an acyl phosphate + holo-[ACP] [RHEA:42292]
